A KEGG organism pathway
Organism: Numenius arquata (Eurasian curlew) (Eukaryotes > Animals > Birds > other Neoaves)
Projected from a reference pathway through KEGG orthologs, so not all of it need apply to this organism.
Only part of this genome's gene assignments is listed here.

Genes
  141463368: dipeptidyl-peptidase 4 [K01278; EC 3.4.14.5]
  EGFR (141463851): epidermal growth factor receptor [K04361; EC 2.7.10.1]
  CLDN20 (141462452): claudin [K06087]
  CLDN2 (141464966): claudin [K06087]
  CLDN23 (141465021): claudin [K06087]
  141465206: claudin [K06087]
  CLDN34 (141465776): claudin [K06087]
  141467717: claudin [K06087]
  CLDN1 (141468315): claudin [K06087]
  141468385: claudin [K06087]
  CLDN18 (141468624): claudin [K06087]
  CLDN16 (141468663): claudin [K06087]
  CLDN11 (141468667): claudin [K06087]
  CLDN14 (141468822): claudin [K06087]
  141469437: claudin [K06087]
  CLDN10 (141469611): claudin [K06087]
  141469664: claudin [K06087]
  CLDN12 (141471058): claudin [K06087]
  CLDN5 (141472520): claudin [K06087]
  CLDN3 (141473197): claudin [K06087]
  141473198: claudin [K06087]
  141473234: claudin [K06087]
  CLDN19 (141474029): claudin [K06087]
  141474030: claudin [K06087]
  CLDN25 (141474545): claudin [K06087]
  OCLN (141475453): occludin [K06088]
  HSPG2 (141473827): basement membrane-specific heparan sulfate proteoglycan core protein [K06255]
  CD63 (141478352): CD63 antigen [K06497]
  CD81 (141465489): CD81 antigen [K06508]
  LAMP2 (141464672): lysosomal-associated membrane protein 1/2 [K06528]
  LAMP1 (141465246): lysosomal-associated membrane protein 1/2 [K06528]
  TSG101 (141465557): ESCRT-I complex subunit TSG101 [K12183]
  CHMP1B (141464428): charged multivesicular body protein 1 [K12197]
  CHMP1A (141471450): charged multivesicular body protein 1 [K12197]
  SCARB1 (141472365): scavenger receptor class B, member 1 [K13885]
  SLC10A1 (141466105): solute carrier family 10 (sodium/bile acid cotransporter), member 1 [K14341]
  CHMP7 (141475688): charged multivesicular body protein 7 [K15053]
  IST1 (141471439): vacuolar protein sorting-associated protein IST1 [K19476]

This pathway is Virion - Hepatitis viruses - Numenius arquata (Eurasian curlew).
KEGG pathway narq03272
Class: Genetic Information Processing > Information processing in viruses
